MapMan bin: Protein biosynthesis > ribosome biogenesis > small ribosomal subunit (SSU) > SSU processome > pre-40S ribosomal subunit nuclear export > protein kinase (RIO2)
Species: Pisum sativum
Database: MapMan bin assignment (PLAZA 5.0)
Identifier: 17.1.3.2.2.3
Parent bin: Protein biosynthesis > ribosome biogenesis > small ribosomal subunit (SSU) > SSU processome > pre-40S ribosomal subunit nuclear export

Genes assigned to this bin (1):
- Psat7g090480
